# Quorum sensing - Oceaniferula spumae
KEGG pathway osu02024
Organism: Oceaniferula spumae (Prokaryotes > Bacteria > Verrucomicrobiota > Oceaniferula)
Genes are placed on KEGG's reference pathway by orthology. The organism may not use every step.
Class: Cellular Processes > Cellular community - prokaryotes

Quorum sensing (QS) is a regulatory system that allows bacteria to share information about cell density and adjust gene expression accordingly. All QS bacteria produce and release chemical signal molecules called autoinducers (AIs) that increase in concentration as a function of cell density. The most commonly studied AIs belong to one of the following three categories: acylated homoserine lactones, also referred to as AI-1, used by Gram-negative bacteria; peptide signals, used by Gram-positive bacteria; and AI-2, used by both Gram-negative and Gram-positive bacteria. QS can be divided into at least 4 steps: production of AIs by the bacterial cell; release of AIs, either actively or passively, into the surrounding environment; recognition of AIs by specific receptors; and leading to changes in gene regulation once they exceed a threshold concentration. The processes controlled by QS include virulence, competence, conjugation, antibiotic production, motility, sporulation, and biofilm formation.

[Genes]
* trpE (NT6N_30300): (GenBank) anthranilate synthase component I [K01657; EC 4.1.3.27]
* trpG (NT6N_30290): (GenBank) glutamine amidotransferase [K01658; EC 4.1.3.27]
* NT6N_08780: phospho-2-dehydro-3-deoxyheptonate aldolase [K01626; EC 2.5.1.54]
* aroG (NT6N_36210): (GenBank) phospho-2-dehydro-3-deoxyheptonate aldolase [K01626; EC 2.5.1.54]
* aroF (NT6N_38720): (GenBank) phospho-2-dehydro-3-deoxyheptonate aldolase [K01626; EC 2.5.1.54]
* lsrF (NT6N_02130): (GenBank) 3-hydroxy-5-phosphonooxypentane-2,4-dione thiolase [K08321; EC 2.3.1.245]
* ribD (NT6N_23450): (GenBank) riboflavin biosynthesis protein RibD [K11752; EC 3.5.4.26, 1.1.1.193]
* NT6N_00520: RND transporter [K18139]
* NT6N_01930: outer membrane efflux protein [K18139]
* NT6N_06620: RND transporter [K18139]
* ibeB (NT6N_06990): (GenBank) multidrug transporter [K18139]
* oprN (NT6N_15720): (GenBank) transporter [K18139]
* cusC (NT6N_33370): (GenBank) adeC/adeK/oprM family multidrug efflux complex outer membrane factor [K18139]
* NT6N_10320: oligopeptide ABC transporter substrate-binding protein OppA [K15580]
* NT6N_10330: ABC transporter [K15581]
* NT6N_10340: peptide ABC transporter permease [K15582]
* NT6N_07590: peptide ABC transporter ATP-binding protein [K15583]
* NT6N_10280: ABC transporter ATP-binding protein [K02031]
* NT6N_10270: ABC transporter ATP-binding protein [K02032]
* NT6N_35100: peptide ABC transporter ATP-binding protein [K02032]
* yidC (NT6N_23380): (GenBank) membrane protein insertase YidC [K03217]
* secD (NT6N_00370): (GenBank) protein translocase subunit SecDF [K12257]
* NT6N_14000: hypothetical protein [K03073]
* NT6N_35630: hypothetical protein [K03075]
* secY (NT6N_38100): (GenBank) protein translocase subunit SecY [K03076]
* yajC (NT6N_00390): (GenBank) preprotein translocase subunit YajC [K03210]
* secA_1 (NT6N_27430): (GenBank) protein translocase subunit SecA [K03070; EC 7.4.2.8]
* secA_2 (NT6N_32700): (GenBank) protein translocase subunit SecA [K03070; EC 7.4.2.8]
* NT6N_05080: hypothetical protein [K03110]
* NT6N_01670: signal recognition particle protein [K03106; EC 3.6.5.4]
* NT6N_33310: DNA-binding response regulator [K07692]
